# Ciclev10008619m.g targets

Organism: Citrus clementina
Source: PlantRegMap
Method: promoter scan with the factor's binding motif, no further support

Genes with the motif in their promoter (445):
Ciclev10000005m.g, Ciclev10000013m.g, Ciclev10000105m.g, Ciclev10000120m.g, Ciclev10000220m.g, Ciclev10000260m.g, Ciclev10000290m.g, Ciclev10000448m.g, Ciclev10000582m.g, Ciclev10000653m.g, Ciclev10000654m.g, Ciclev10000691m.g, Ciclev10000753m.g, Ciclev10000812m.g, Ciclev10000815m.g, Ciclev10000856m.g, Ciclev10000928m.g, Ciclev10000967m.g, Ciclev10001005m.g, Ciclev10001058m.g, Ciclev10001145m.g, Ciclev10001174m.g, Ciclev10001334m.g, Ciclev10001396m.g, Ciclev10001416m.g,
Ciclev10001478m.g, Ciclev10001766m.g, Ciclev10001807m.g, Ciclev10002055m.g, Ciclev10002106m.g, Ciclev10002139m.g, Ciclev10002420m.g, Ciclev10002423m.g, Ciclev10002596m.g, Ciclev10002776m.g, Ciclev10002946m.g, Ciclev10002988m.g, Ciclev10003034m.g, Ciclev10003050m.g, Ciclev10003063m.g, Ciclev10003071m.g, Ciclev10003138m.g, Ciclev10003148m.g, Ciclev10003269m.g, Ciclev10003295m.g, Ciclev10003363m.g, Ciclev10003387m.g, Ciclev10003399m.g, Ciclev10003421m.g, Ciclev10003515m.g,
Ciclev10003609m.g, Ciclev10003651m.g, Ciclev10003699m.g, Ciclev10003733m.g, Ciclev10003769m.g, Ciclev10003773m.g, Ciclev10003775m.g, Ciclev10003789m.g, Ciclev10003799m.g, Ciclev10003820m.g, Ciclev10003919m.g, Ciclev10004095m.g, Ciclev10004136m.g, Ciclev10004259m.g, Ciclev10004313m.g, Ciclev10004480m.g, Ciclev10004503m.g, Ciclev10004507m.g, Ciclev10004553m.g, Ciclev10004589m.g, Ciclev10004633m.g, Ciclev10004664m.g, Ciclev10004762m.g, Ciclev10004884m.g, Ciclev10005101m.g,
Ciclev10005143m.g, Ciclev10005220m.g, Ciclev10005315m.g, Ciclev10005491m.g, Ciclev10005508m.g, Ciclev10005574m.g, Ciclev10005603m.g, Ciclev10005661m.g, Ciclev10005697m.g, Ciclev10005761m.g, Ciclev10005771m.g, Ciclev10005779m.g, Ciclev10005833m.g, Ciclev10005907m.g, Ciclev10005925m.g, Ciclev10006074m.g, Ciclev10006241m.g, Ciclev10006275m.g, Ciclev10006335m.g, Ciclev10006430m.g, Ciclev10006579m.g, Ciclev10006630m.g, Ciclev10006631m.g, Ciclev10006775m.g, Ciclev10006897m.g,
Ciclev10006990m.g, Ciclev10007005m.g, Ciclev10007103m.g, Ciclev10007153m.g, Ciclev10007188m.g, Ciclev10007197m.g, Ciclev10007283m.g, Ciclev10007370m.g, Ciclev10007378m.g, Ciclev10007502m.g, Ciclev10007654m.g, Ciclev10007723m.g, Ciclev10008263m.g, Ciclev10008333m.g, Ciclev10008466m.g, Ciclev10008489m.g, Ciclev10008633m.g, Ciclev10008649m.g, Ciclev10008969m.g, Ciclev10009484m.g, Ciclev10009902m.g, Ciclev10009975m.g, Ciclev10010016m.g, Ciclev10010207m.g, Ciclev10010229m.g,
Ciclev10010297m.g, Ciclev10010310m.g, Ciclev10010397m.g, Ciclev10010495m.g, Ciclev10010515m.g, Ciclev10010560m.g, Ciclev10010618m.g, Ciclev10010622m.g, Ciclev10010639m.g, Ciclev10010672m.g, Ciclev10010677m.g, Ciclev10010764m.g, Ciclev10010780m.g, Ciclev10010852m.g, Ciclev10010889m.g, Ciclev10010912m.g, Ciclev10010961m.g, Ciclev10010991m.g, Ciclev10011020m.g, Ciclev10011145m.g, Ciclev10011224m.g, Ciclev10011256m.g, Ciclev10011338m.g, Ciclev10011400m.g, Ciclev10011449m.g,
Ciclev10011474m.g, Ciclev10011494m.g, Ciclev10011731m.g, Ciclev10011748m.g, Ciclev10011862m.g, Ciclev10011987m.g, Ciclev10012042m.g, Ciclev10012059m.g, Ciclev10012160m.g, Ciclev10012199m.g, Ciclev10012203m.g, Ciclev10012317m.g, Ciclev10012342m.g, Ciclev10012439m.g, Ciclev10012502m.g, Ciclev10012547m.g, Ciclev10012652m.g, Ciclev10012743m.g, Ciclev10012818m.g, Ciclev10012862m.g, Ciclev10013062m.g, Ciclev10013126m.g, Ciclev10013359m.g, Ciclev10013367m.g, Ciclev10013393m.g,
Ciclev10013573m.g, Ciclev10013668m.g, Ciclev10013715m.g, Ciclev10013763m.g, Ciclev10013821m.g, Ciclev10013837m.g, Ciclev10013841m.g, Ciclev10013844m.g, Ciclev10013898m.g, Ciclev10014023m.g, Ciclev10014098m.g, Ciclev10014152m.g, Ciclev10014153m.g, Ciclev10014320m.g, Ciclev10014336m.g, Ciclev10014511m.g, Ciclev10014588m.g, Ciclev10014750m.g, Ciclev10014890m.g, Ciclev10014902m.g, Ciclev10015163m.g, Ciclev10015230m.g, Ciclev10015302m.g, Ciclev10015374m.g, Ciclev10015507m.g,
Ciclev10015602m.g, Ciclev10015789m.g, Ciclev10015810m.g, Ciclev10015833m.g, Ciclev10015840m.g, Ciclev10016008m.g, Ciclev10016075m.g, Ciclev10016145m.g, Ciclev10016164m.g, Ciclev10016299m.g, Ciclev10016323m.g, Ciclev10016475m.g, Ciclev10016486m.g, Ciclev10016574m.g, Ciclev10016848m.g, Ciclev10016982m.g, Ciclev10016998m.g, Ciclev10017002m.g, Ciclev10017038m.g, Ciclev10017097m.g, Ciclev10017215m.g, Ciclev10017276m.g, Ciclev10017355m.g, Ciclev10017454m.g, Ciclev10017486m.g,
Ciclev10017511m.g, Ciclev10017554m.g, Ciclev10017565m.g, Ciclev10017684m.g, Ciclev10017778m.g, Ciclev10017822m.g, Ciclev10017866m.g, Ciclev10017997m.g, Ciclev10018076m.g, Ciclev10018205m.g, Ciclev10018219m.g, Ciclev10018269m.g, Ciclev10018272m.g, Ciclev10018337m.g, Ciclev10018443m.g, Ciclev10018576m.g, Ciclev10018607m.g, Ciclev10018625m.g, Ciclev10018746m.g, Ciclev10018758m.g, Ciclev10018815m.g, Ciclev10018837m.g, Ciclev10018851m.g, Ciclev10018871m.g, Ciclev10019345m.g,
Ciclev10019386m.g, Ciclev10019444m.g, Ciclev10019459m.g, Ciclev10019494m.g, Ciclev10019546m.g, Ciclev10019899m.g, Ciclev10019912m.g, Ciclev10019943m.g, Ciclev10019997m.g, Ciclev10020015m.g, Ciclev10020076m.g, Ciclev10020311m.g, Ciclev10020365m.g, Ciclev10020378m.g, Ciclev10020410m.g, Ciclev10020441m.g, Ciclev10020446m.g, Ciclev10020453m.g, Ciclev10020506m.g, Ciclev10020545m.g, Ciclev10020585m.g, Ciclev10020652m.g, Ciclev10020719m.g, Ciclev10020829m.g, Ciclev10021059m.g,
Ciclev10021280m.g, Ciclev10021514m.g, Ciclev10021650m.g, Ciclev10021670m.g, Ciclev10021722m.g, Ciclev10021730m.g, Ciclev10022033m.g, Ciclev10022089m.g, Ciclev10022164m.g, Ciclev10022439m.g, Ciclev10022648m.g, Ciclev10022672m.g, Ciclev10022729m.g, Ciclev10022731m.g, Ciclev10022767m.g, Ciclev10022806m.g, Ciclev10022908m.g, Ciclev10022917m.g, Ciclev10023163m.g, Ciclev10023292m.g, Ciclev10023410m.g, Ciclev10023414m.g, Ciclev10023514m.g, Ciclev10023555m.g, Ciclev10023649m.g,
Ciclev10023656m.g, Ciclev10023707m.g, Ciclev10023721m.g, Ciclev10023757m.g, Ciclev10023784m.g, Ciclev10023816m.g, Ciclev10023825m.g, Ciclev10023831m.g, Ciclev10023841m.g, Ciclev10023878m.g, Ciclev10023880m.g, Ciclev10023882m.g, Ciclev10023885m.g, Ciclev10024018m.g, Ciclev10024046m.g, Ciclev10024190m.g, Ciclev10024264m.g, Ciclev10024287m.g, Ciclev10024375m.g, Ciclev10024427m.g, Ciclev10024497m.g, Ciclev10024502m.g, Ciclev10024540m.g, Ciclev10024549m.g, Ciclev10024647m.g,
Ciclev10024698m.g, Ciclev10024745m.g, Ciclev10024778m.g, Ciclev10024792m.g, Ciclev10024895m.g, Ciclev10025074m.g, Ciclev10025105m.g, Ciclev10025351m.g, Ciclev10025411m.g, Ciclev10025452m.g, Ciclev10025528m.g, Ciclev10025555m.g, Ciclev10025580m.g, Ciclev10025686m.g, Ciclev10025746m.g, Ciclev10025754m.g, Ciclev10025761m.g, Ciclev10025791m.g, Ciclev10025794m.g, Ciclev10026172m.g, Ciclev10026197m.g, Ciclev10026247m.g, Ciclev10026377m.g, Ciclev10026553m.g, Ciclev10026641m.g,
Ciclev10026868m.g, Ciclev10026872m.g, Ciclev10026928m.g, Ciclev10026986m.g, Ciclev10027166m.g, Ciclev10027259m.g, Ciclev10027275m.g, Ciclev10027371m.g, Ciclev10027391m.g, Ciclev10027681m.g, Ciclev10027754m.g, Ciclev10027827m.g, Ciclev10027840m.g, Ciclev10027872m.g, Ciclev10028076m.g, Ciclev10028177m.g, Ciclev10028315m.g, Ciclev10028358m.g, Ciclev10028503m.g, Ciclev10028641m.g, Ciclev10028844m.g, Ciclev10029047m.g, Ciclev10029065m.g, Ciclev10029104m.g, Ciclev10029139m.g,
Ciclev10029147m.g, Ciclev10029210m.g, Ciclev10029389m.g, Ciclev10029395m.g, Ciclev10029501m.g, Ciclev10029514m.g, Ciclev10029517m.g, Ciclev10029650m.g, Ciclev10029652m.g, Ciclev10029653m.g, Ciclev10029797m.g, Ciclev10029913m.g, Ciclev10029994m.g, Ciclev10030087m.g, Ciclev10030088m.g, Ciclev10030289m.g, Ciclev10030319m.g, Ciclev10030392m.g, Ciclev10030403m.g, Ciclev10030418m.g, Ciclev10030423m.g, Ciclev10030469m.g, Ciclev10030593m.g, Ciclev10030723m.g, Ciclev10030749m.g,
Ciclev10031192m.g, Ciclev10031268m.g, Ciclev10031376m.g, Ciclev10031427m.g, Ciclev10031572m.g, Ciclev10031671m.g, Ciclev10031742m.g, Ciclev10031993m.g, Ciclev10032022m.g, Ciclev10032152m.g, Ciclev10032218m.g, Ciclev10032293m.g, Ciclev10032426m.g, Ciclev10032532m.g, Ciclev10032582m.g, Ciclev10032658m.g, Ciclev10032692m.g, Ciclev10032720m.g, Ciclev10032742m.g, Ciclev10032794m.g, Ciclev10032816m.g, Ciclev10032827m.g, Ciclev10032889m.g, Ciclev10032899m.g, Ciclev10032922m.g,
Ciclev10032941m.g, Ciclev10032948m.g, Ciclev10032986m.g, Ciclev10033058m.g, Ciclev10033269m.g, Ciclev10033410m.g, Ciclev10033465m.g, Ciclev10033471m.g, Ciclev10033538m.g, Ciclev10033677m.g, Ciclev10033692m.g, Ciclev10033719m.g, Ciclev10033777m.g, Ciclev10033789m.g, Ciclev10033816m.g, Ciclev10033826m.g, Ciclev10033831m.g, Ciclev10033890m.g, Ciclev10033941m.g, Ciclev10033957m.g
